Organism: Oryza sativa ssp. japonica
Source: MapMan bin assignment (PLAZA 5.0)

Metallothionein (14):
OsMT3a, LOC4349263, LOC4326409, LOC4352561, LOC4325218, LOC4352582, LOC4352580, MTd, LOC4352564, LOC4337596, LOC4352581, LOC4332487, LOC4352563, LOC4351213

MapMan bin: External stimuli response > toxic compounds > heavy metal
Identifier: 26.7.1
Parent bin: External stimuli response > toxic compounds
Child terms with annotated genes: External stimuli response > toxic compounds > heavy metal > metallothionein (14)
